Pathway: Alanine, aspartate and glutamate metabolism - Photobacterium ganghwense
KEGG pathway pgh00250
Organism: Photobacterium ganghwense (Prokaryotes > Bacteria > other Gammaproteobacteria > Photobacterium)
Genes are placed on KEGG's reference pathway by orthology. The organism may not use every step.
Only part of this genome's gene assignments is listed here.
Class: Metabolism > Amino acid metabolism

## GABA (gamma-Aminobutyrate) shunt (module M00027, partly present)
1) L-Glutamate => 4-Aminobutanoate. Reaction R00261.
2) 4-Aminobutanoate <=> Succinate semialdehyde. 4-Aminobutanoate + 2-Oxoglutarate <=> Succinate semialdehyde + L-Glutamate (R01648, EC 2.6.1.19). Catalysed by 4-aminobutyrate aminotransferase / (S)-3-amino-2-methylpropionate transaminase / 5-aminovalerate transaminase: gabT (FH974_08470).
3) Succinate semialdehyde => Succinate. Succinate semialdehyde + NAD+ + H2O <=> Succinate + NADH + H+ (R00713, EC 1.2.1.16). Catalysed by succinate-semialdehyde dehydrogenase / glutarate-semialdehyde dehydrogenase: FH974_08465, FH974_22710, FH974_24090, FH974_24230. Alternatively: Succinate semialdehyde + NADP+ + H2O <=> Succinate + NADPH + H+ (R00714, EC 1.2.1.16, 1.2.1.79). Catalysed by succinate-semialdehyde dehydrogenase / glutarate-semialdehyde dehydrogenase: FH974_08465, FH974_22710, FH974_24090, FH974_24230.

## Further reactions
* L-Glutamate <=> Ammonia + 2-Oxoglutarate. L-Glutamate + NAD+ + H2O <=> 2-Oxoglutarate + Ammonia + NADH + H+ (R00243, EC 1.4.1.2). Catalysed by glutamate dehydrogenase: FH974_07980.
* L-Glutamate <=> Ammonia + 2-Oxoglutarate. L-Glutamate + NADP+ + H2O <=> 2-Oxoglutarate + Ammonia + NADPH + H+ (R00248, EC 1.4.1.13). Catalysed by glutamate synthase (NADPH) large chain: gltB (FH974_13295), gltB (FH974_13305); glutamate synthase (NADPH) small chain: FH974_13300, FH974_13310.
* L-Glutamine + 2-Oxoglutarate => L-Glutamate. 2 L-Glutamate + NADP+ <=> L-Glutamine + 2-Oxoglutarate + NADPH + H+ (R00114, EC 1.4.1.13). Catalysed by glutamate synthase (NADPH) large chain: gltB; glutamate synthase (NADPH) small chain: FH974_13300, FH974_13310.
* L-Glutamate => L-Glutamine. ATP + L-Glutamate + Ammonia <=> ADP + Orthophosphate + L-Glutamine (R00253, EC 6.3.1.2). Catalysed by glutamine synthetase: glnA (FH974_15320), FH974_17405, FH974_22965.
* L-Glutamine => Ammonia + L-Glutamate. L-Glutamine + H2O <=> L-Glutamate + Ammonia (R00256, EC 3.5.1.2, 6.3.5.5). Catalysed by glutaminase: glsB (FH974_02235); carbamoyl-phosphate synthase large subunit: carB (FH974_13020); carbamoyl-phosphate synthase small subunit: carA (FH974_13025).
* L-Glutamine => Carbamoyl phosphate. 2 ATP + L-Glutamine + HCO3- + H2O <=> 2 ADP + Orthophosphate + L-Glutamate + Carbamoyl phosphate (R00575, EC 6.3.5.5). Catalysed by carbamoyl-phosphate synthase large subunit: carB; carbamoyl-phosphate synthase small subunit: carA.
* 2-Oxoglutaramate => 2-Oxoglutarate. 2-Oxoglutaramate + H2O <=> 2-Oxoglutarate + Ammonia (R00269, EC 3.5.1.3). Catalysed by omega-amidase: FH974_07280.
* L-Glutamine => D-Glucosamine 6-phosphate. L-Glutamine + D-Fructose 6-phosphate <=> L-Glutamate + D-Glucosamine 6-phosphate (R00768, EC 2.6.1.16). Catalysed by glutamine---fructose-6-phosphate transaminase (isomerizing): glmS (FH974_15840).
* L-Glutamine => 5-Phosphoribosylamine. 5-Phosphoribosylamine + Diphosphate + L-Glutamate <=> L-Glutamine + 5-Phospho-alpha-D-ribose 1-diphosphate + H2O (R01072, EC 2.4.2.14). Catalysed by amidophosphoribosyltransferase: purF (FH974_11200).
* (S)-1-Pyrroline-5-carboxylate <=> L-Glutamate. (S)-1-Pyrroline-5-carboxylate + NAD+ + 2 H2O <=> L-Glutamate + NADH + H+ (R00707, EC 1.2.1.88). Catalysed by RHH-type transcriptional regulator, proline utilization regulon repressor / proline dehydrogenase / delta 1-pyrroline-5-carboxylate dehydrogenase: putA (FH974_25015).
* (S)-1-Pyrroline-5-carboxylate <=> L-Glutamate. (S)-1-Pyrroline-5-carboxylate + NADP+ + 2 H2O <=> L-Glutamate + NADPH + H+ (R00708, EC 1.2.1.88). Catalysed by RHH-type transcriptional regulator, proline utilization regulon repressor / proline dehydrogenase / delta 1-pyrroline-5-carboxylate dehydrogenase: putA.
* L-Alanine <=> Pyruvate. L-Alanine + 2-Oxoglutarate <=> Pyruvate + L-Glutamate (R00258, EC 2.6.1.2). Catalysed by alanine-synthesizing transaminase: FH974_11090.
* Pyruvate => L-Alanine. L-Alanine + NAD+ + H2O <=> Pyruvate + Ammonia + NADH + H+ (R00396, EC 1.4.1.1). Catalysed by alanine dehydrogenase: ald (FH974_05615), ald (FH974_09440).
* L-Alanine => Pyruvate. L-Alanine + Glyoxylate <=> Pyruvate + Glycine (R00369, EC 2.6.1.44). Catalysed by alanine-glyoxylate transaminase / serine-glyoxylate transaminase / serine-pyruvate transaminase: FH974_01465.
* 2-Oxosuccinamate => Oxaloacetate. 2-Oxosuccinamate + H2O <=> Oxaloacetate + Ammonia (R00348, EC 3.5.1.3). Catalysed by omega-amidase: FH974_07280.
* L-Aspartate <=> Oxaloacetate. L-Aspartate + 2-Oxoglutarate <=> Oxaloacetate + L-Glutamate (R00355, EC 2.6.1.1). Catalysed by aspartate aminotransferase: FH974_21965.
* L-Aspartate => Oxaloacetate. L-Aspartate + H2O + Oxygen <=> Oxaloacetate + Ammonia + Hydrogen peroxide (R00357, EC 1.4.3.16). Catalysed by L-aspartate oxidase: nadB (FH974_02470).
* L-Asparagine => L-Aspartate. L-Asparagine + H2O <=> L-Aspartate + Ammonia (R00485, EC 3.5.1.1). Catalysed by L-asparaginase: ansA (FH974_10730), ansB (FH974_21990).
* N-Acetyl-L-aspartate => L-Aspartate. N-Acetyl-L-aspartate + H2O <=> Acetate + L-Aspartate (R00488, EC 3.5.1.15). Catalysed by aspartoacylase: FH974_17370.
* L-Aspartate => Fumarate. L-Aspartate <=> Fumarate + Ammonia (R00490, EC 4.3.1.1). Catalysed by aspartate ammonia-lyase: aspA (FH974_14760).
* L-Aspartate <=> L-Asparagine. ATP + L-Aspartate + L-Glutamine + H2O <=> AMP + Diphosphate + L-Asparagine + L-Glutamate (R00578, EC 6.3.5.4). Catalysed by asparagine synthase (glutamine-hydrolysing): asnB (FH974_04620), FH974_09810.
* L-Aspartate => N6-(1,2-Dicarboxyethyl)-AMP. GTP + IMP + L-Aspartate <=> GDP + Orthophosphate + N6-(1,2-Dicarboxyethyl)-AMP (R01135, EC 6.3.4.4). Catalysed by adenylosuccinate synthase: FH974_14480, FH974_16430.
* N6-(1,2-Dicarboxyethyl)-AMP => Fumarate. N6-(1,2-Dicarboxyethyl)-AMP <=> Fumarate + AMP (R01083, EC 4.3.2.2). Catalysed by adenylosuccinate lyase: purB (FH974_10440).
* L-Aspartate => N-Carbamoyl-L-aspartate. Carbamoyl phosphate + L-Aspartate <=> Orthophosphate + N-Carbamoyl-L-aspartate (R01397, EC 2.1.3.2). Catalysed by aspartate carbamoyltransferase catalytic subunit: pyrB (FH974_13605); aspartate carbamoyltransferase regulatory subunit: FH974_13610.
* L-Aspartate => N-(L-Arginino)succinate. ATP + L-Citrulline + L-Aspartate <=> AMP + Diphosphate + N-(L-Arginino)succinate (R01954, EC 6.3.4.5). Catalysed by argininosuccinate synthase: FH974_01025.
* N-(L-Arginino)succinate => Fumarate. N-(L-Arginino)succinate <=> Fumarate + L-Arginine (R01086, EC 4.3.2.1). Catalysed by argininosuccinate lyase / amino-acid N-acetyltransferase: argH (FH974_01030).
